Biotin metabolism in Paraburkholderia fungorum
Subsystem of Paraburkholderia_fungorum_MAG_03_testmultiplegenomes (TheMEMOLab/SalmonMicrobialGenomeAtlas_SMGA), a genome-scale metabolic model of Paraburkholderia fungorum. It holds 6 reactions and 6 genes.

1. 8-amino-7-oxononanoate synthase, EC 2.3.1.47
   L-alanine + H+ + Pimeloyl-CoA <=> 8-Amino-7-oxononanoate + CO2 + CoA  (cytosol)
   Genes: Paraburkholderia_fungorum_MAG_03__testmultiplegenomes.RAST.CDS.3930

2. adenosylmethionine-8-amino-7-oxononanoate transaminase, EC 2.6.1.62
   8-Amino-7-oxononanoate + S-Adenosyl-L-methionine <=> S-Adenosyl-4-methylthio-2-oxobutanoate + 7,8-Diaminononanoate  (cytosol)
   Genes: Paraburkholderia_fungorum_MAG_03__testmultiplegenomes.RAST.CDS.3931

3. dethiobiotin synthase, EC 6.3.3.3
   ATP + CO2 + 7,8-Diaminononanoate => ADP + Dethiobiotin + 3 H+ + phosphate  (cytosol)
   Genes: Paraburkholderia_fungorum_MAG_03__testmultiplegenomes.RAST.CDS.3929

4. biotin-[acetyl-CoA-carboxylase] ligase, irreversible
   Biotinyl-5-AMP + Diphosphate => ATP + Biotin + H+  (cytosol)
   Genes: Paraburkholderia_fungorum_MAG_03__testmultiplegenomes.RAST.CDS.5019

5. Holocarboxylase Synthestase (Biotin Protein Ligase)
   Apocarboxylase (Lys residue) + Biotinyl-5-AMP => AMP + Holocarboxylase (biotin covalent bound to Lys residue of apoC) + H+  (cytosol)
   Genes: Paraburkholderia_fungorum_MAG_03__testmultiplegenomes.RAST.CDS.5019

6. biotin-carboxyl-carrier-protein:carbon-dioxide ligase (ADP-forming)
   Holocarboxylase (biotin covalent bound to Lys residue of apoC) + ATP + Bicarbonate => ADP + Carboxybiotin-carboxyl-carrier protein + H+ + phosphate  (cytosol)
   Genes: Paraburkholderia_fungorum_MAG_03__testmultiplegenomes.RAST.CDS.348 and Paraburkholderia_fungorum_MAG_03__testmultiplegenomes.RAST.CDS.347

Genes: Paraburkholderia_fungorum_MAG_03__testmultiplegenomes.RAST.CDS.3931, Paraburkholderia_fungorum_MAG_03__testmultiplegenomes.RAST.CDS.3930, Paraburkholderia_fungorum_MAG_03__testmultiplegenomes.RAST.CDS.5019, Paraburkholderia_fungorum_MAG_03__testmultiplegenomes.RAST.CDS.348, Paraburkholderia_fungorum_MAG_03__testmultiplegenomes.RAST.CDS.347, Paraburkholderia_fungorum_MAG_03__testmultiplegenomes.RAST.CDS.3929